Organism: Candidatus Coatesbacteria bacterium, genome GCA_020348885.1 (Other_Bacteria); 4 of 11 orthologous groups of one pathway present.

- IlvC, Ketol-acid reductoisomerase (COG0059; EC 1.1.1.86): JSW52_12350 (UCE27119.1, 331 aa)
  (1) (2R)-2,3-dihydroxy-3-methylbutanoate + NADP(+) = (2S)-2-acetolactate + NADPH + H(+). (2) (2R,3R)-2,3-dihydroxy-3-methylpentanoate + NADP(+) = (S)-2-ethyl-2-hydroxy-3-oxobutanoate + NADPH + H(+)
- LeuA, Isopropylmalate synthase (COG0119; EC 2.3.3.13): JSW52_05555 (UCE28212.1, 468 aa)
  3-methyl-2-oxobutanoate + acetyl-CoA + H2O = (2S)-2-isopropylmalate + CoA + H(+)
- LeuC, 3-isopropylmalate dehydratase large subunit (COG0065; EC 4.2.1.33): JSW52_11330 (UCE26921.1, 417 aa), JSW52_12020 (UCE27057.1, 231 aa), JSW52_12180 (UCE27088.1, 416 aa)
  (2R,3S)-3-isopropylmalate = (2S)-2-isopropylmalate
- LeuD, 3-isopropylmalate dehydratase small subunit (COG0066; EC 4.2.1.33): JSW52_11335 (UCE26922.1, 163 aa), JSW52_12155 (UCE27083.1, 178 aa)
  (2R,3S)-3-isopropylmalate = (2S)-2-isopropylmalate
Not found in this genome: IlvA (COG1171), IlvB (COG0028), IlvH (COG0440), IlvD (COG0129), IlvE (COG0115), AspB (COG0436), TyrB (COG1448)

Pathway or system: Isoleucine, leucine, valine biosynthesis.
